Phylloquinone biosynthesis in Nostoc piscinale CENA21

Class: Cofactor biosynthesis. Proteins placed by automatic annotation (unreviewed entries).

Member: o-succinylbenzoate synthase (EC 4.2.1.113). Genes: menC (ACX27_01170, A0A0M4TSB2)
  (1R,6R)-6-hydroxy-2-succinyl-cyclohexa-2,4-diene-1-carboxylate = 2-succinylbenzoate + H2O [RHEA:10196]
Member: 2-succinyl-5-enolpyruvyl-6-hydroxy-3-cyclohexene-1-carboxylic-acid synthase (EC 2.2.1.9). Genes: menD (ACX27_08060, A0A0M4SJL9)
  isochorismate + 2-oxoglutarate + H(+) = 5-enolpyruvoyl-6-hydroxy-2-succinyl-cyclohex-3-ene-1-carboxylate + CO2 [RHEA:25593]
Member: 2-succinyl-6-hydroxy-2,4-cyclohexadiene-1-carboxylate synthase (EC 4.2.99.20). Genes: menH (ACX27_09645, A0A0M5MGP5)
  5-enolpyruvoyl-6-hydroxy-2-succinyl-cyclohex-3-ene-1-carboxylate = (1R,6R)-6-hydroxy-2-succinyl-cyclohexa-2,4-diene-1-carboxylate + pyruvate [RHEA:25597]
Member: demethylphylloquinol methyltransferase (EC 2.1.1.329). Genes: menG (ACX27_10055, A0A0M4TJW5)
  demethylphylloquinol + S-adenosyl-L-methionine = phylloquinol + S-adenosyl-L-homocysteine + H(+) [RHEA:40551]
Member: 2-carboxy-1,4-naphthoquinone phytyltransferase (EC 2.5.1.130). Genes: menA (ACX27_01165, A0A0M5MG51)
  2-carboxy-1,4-naphthoquinone + phytyl diphosphate + H(+) = demethylphylloquinone + CO2 + diphosphate [RHEA:47740]
